One subsystem of AGORA2 Dialister invisus DSM 15470, a genome-scale metabolic model of Dialister invisus DSM 15470, version 2.01: 5 reactions and 3 genes.

1. O-Phospho-4-hydroxy-L-threonine:2-oxoglutarate aminotransferase, EC 2.6.1.52
   L-glutamate + 2-Oxo-3-hydroxy-4-phosphobutanoate <-> 2-Oxoglutarate + O-Phospho-4-hydroxy-L-threonine  (cytosol)
   Genes: 592028.3.638.peg

2. 4-Hydroxy-L-threonine synthase, EC 4.2.3.1
   H2O + O-Phospho-4-hydroxy-L-threonine -> 4-Hydroxy-L-threonine + phosphate  (cytosol)
   Genes: g.2571.peg.374

3. Pyridoxamine Kinase, EC 2.7.1.35
   ATP + Pyridoxamine -> ADP + H+ + Pyridoxamine 5-phosphate  (cytosol)
   Genes: g.2571.peg.1426

4. Pyridoxal Kinase, EC 2.7.1.35
   ATP + Pyridoxal -> ADP + H+ + Pyridoxal 5-phosphate  (cytosol)
   Genes: g.2571.peg.1426

5. Pyridoxine Kinase, EC 2.7.1.35
   ATP + Pyridoxine -> ADP + H+ + Pyridoxine 5-phosphate  (cytosol)
   Genes: g.2571.peg.1426

Genes: g.2571.peg.374, 592028.3.638.peg, g.2571.peg.1426

Subsystem: Vitamin B6 metabolism